Organism: Litoreibacter roseus. Proteins placed by automatic annotation (unreviewed entries).

Member: magnesium chelatase (EC 6.6.1.1). Genes: bchI (KIN_16760, A0A6N6JHA6)
  protoporphyrin IX + Mg(2+) + ATP + H2O = Mg-protoporphyrin IX + ADP + phosphate + 3 H(+) [RHEA:13961]
Other members. Genes: bchZ (KIN_16900, A0A6N6JEH7), bchY (KIN_16890, A0A6N6JEP9)

Pathway: bacteriochlorophyll biosynthesis (porphyrin-containing compound metabolism) in Litoreibacter roseus.
